UMP biosynthesis via salvage pathway in Lusitaniella coriacea LEGE 07157

Class: Pyrimidine metabolism. Proteins placed by automatic annotation (unreviewed entries).

Sub-pathway: UMP from uracil
Step 1 of 1: uracil phosphoribosyltransferase (EC 2.4.2.9). Genes: upp (IQ249_10670, A0A8J7DWB9)
  UMP + diphosphate = 5-phospho-alpha-D-ribose 1-diphosphate + uracil [RHEA:13017]
